L-isoleucine biosynthesis in Micromonospora costi

Class: Amino-acid biosynthesis. Proteins placed by automatic annotation (unreviewed entries).

Sub-pathway: 2-oxobutanoate from pyruvate
Step 1 of 3: (R)-citramalate synthase (EC 2.3.3.21). Genes: D7193_05310 (A0A3B0ACA9)
  pyruvate + acetyl-CoA + H2O = (3R)-citramalate + CoA + H(+) [RHEA:19045]

Sub-pathway: L-isoleucine from 2-oxobutanoate
Step 1 of 4: acetolactate synthase (EC 2.2.1.6). Genes: ilvN (D7193_05360, A0A3B0ABB5), D7193_05365 (A0A3B0ACI4)
  2 pyruvate + H(+) = (2S)-2-acetolactate + CO2 [RHEA:25249]
Step 2 of 4: ketol-acid reductoisomerase (NADP(+)) (EC 1.1.1.86); ketol-acid reductoisomerase [NAD(P)(+)] (EC 1.1.1.383). Genes: ilvC (D7193_05355, A0A3B0AE25)
  (2R)-2,3-dihydroxy-3-methylbutanoate + NADP(+) = (2S)-2-acetolactate + NADPH + H(+) [RHEA:22068]
  (2R,3R)-2,3-dihydroxy-3-methylpentanoate + NADP(+) = (S)-2-ethyl-2-hydroxy-3-oxobutanoate + NADPH + H(+) [RHEA:13493]
Step 3 of 4: dihydroxy-acid dehydratase (EC 4.2.1.9). Genes: ilvD (D7193_05375, A0A3B0AC98)
  (2R)-2,3-dihydroxy-3-methylbutanoate = 3-methyl-2-oxobutanoate + H2O [RHEA:24809]
  (2R,3R)-2,3-dihydroxy-3-methylpentanoate = (S)-3-methyl-2-oxopentanoate + H2O [RHEA:27694]
Step 4 of 4: branched-chain-amino-acid transaminase (EC 2.6.1.42). Genes: D7193_05330 (A0A3B0AC83)
  L-valine + 2-oxoglutarate = 3-methyl-2-oxobutanoate + L-glutamate [RHEA:24813]
  L-leucine + 2-oxoglutarate = 4-methyl-2-oxopentanoate + L-glutamate [RHEA:18321]
  L-isoleucine + 2-oxoglutarate = (S)-3-methyl-2-oxopentanoate + L-glutamate [RHEA:24801]
